MapMan bin: Vesicle trafficking > exocytic trafficking > exocytosis regulation > Exocyst-associated SCD complex > component SCD2
Species: Brassica rapa
Database: MapMan bin assignment (PLAZA 5.0)
Identifier: 22.5.2.1.2
Parent bin: Vesicle trafficking > exocytic trafficking > exocytosis regulation > Exocyst-associated SCD complex

Genes assigned to this bin (3):
- BraA05t22995Z
- BraA01t01587Z
- BraA10t44557Z
